Organism: Treponema denticola ATCC 35405, genome GCF_000008185.1 (Spirochaetota); 22 of 26 orthologous groups of one pathway present.

- AlaS, Alanyl-tRNA synthetase (COG0013; EC 6.1.1.7): TDE_RS07940 (WP_002679355.1, 600 aa)
  tRNA(Ala) + L-alanine + ATP = L-alanyl-tRNA(Ala) + AMP + diphosphate
- AsnS, Aspartyl/asparaginyl-tRNA synthetase (COG0017; EC 6.1.1.22): TDE_RS04700 (WP_002682293.1, 473 aa)
  tRNA(Asn) + L-asparagine + ATP = L-asparaginyl-tRNA(Asn) + AMP + diphosphate + H(+)
- ArgS, Arginyl-tRNA synthetase (COG0018; EC 6.1.1.19): TDE_RS04665 (WP_002682282.1, 590 aa)
  tRNA(Arg) + L-arginine + ATP = L-arginyl-tRNA(Arg) + AMP + diphosphate
- AspS, Aspartyl-tRNA synthetase (COG0173; EC 6.1.1.12): TDE_RS07595 (WP_002679265.1, 587 aa)
  tRNA(Asp) + L-aspartate + ATP = L-aspartyl-tRNA(Asp) + AMP + diphosphate
- CysS, Cysteinyl-tRNA synthetase (COG0215; EC 6.1.1.16): TDE_RS00470 (WP_002666765.1, 492 aa)
  tRNA(Cys) + L-cysteine + ATP = L-cysteinyl-tRNA(Cys) + AMP + diphosphate
- GatA, Asp-tRNAAsn/Glu-tRNAGln amidotransferase A subunit or related amidase (COG0154; EC 6.3.5.7): TDE_RS02780 (WP_010956776.1, 485 aa)
  L-glutamyl-tRNA(Gln) + L-glutamine + ATP + H2O = L-glutaminyl-tRNA(Gln) + L-glutamate + ADP + phosphate + H(+)
- GatB, Asp-tRNAAsn/Glu-tRNAGln amidotransferase B subunit (COG0064): TDE_RS02775 (WP_002681743.1, 493 aa)
- GatC, Asp-tRNAAsn/Glu-tRNAGln amidotransferase C subunit (COG0721): TDE_RS02785 (WP_002665812.1, 103 aa)
- GRS1, Glycyl-tRNA synthetase (COG0423; EC 6.1.1.14): TDE_RS00105 (WP_002684564.1, 451 aa)
  tRNA(Gly) + glycine + ATP = glycyl-tRNA(Gly) + AMP + diphosphate
- HisS, Histidyl-tRNA synthetase (COG0124; EC 6.1.1.21): TDE_RS06905 (WP_002679075.1, 448 aa)
  tRNA(His) + L-histidine + ATP = L-histidyl-tRNA(His) + AMP + diphosphate + H(+)
- IleS, Isoleucyl-tRNA synthetase (COG0060; EC 6.1.1.5): TDE_RS12550 (WP_002680710.1, 1100 aa)
  tRNA(Ile) + L-isoleucine + ATP = L-isoleucyl-tRNA(Ile) + AMP + diphosphate
- LeuS, Leucyl-tRNA synthetase (COG0495; EC 6.1.1.4): TDE_RS11045 (WP_002680258.1, 858 aa)
  tRNA(Leu) + L-leucine + ATP = L-leucyl-tRNA(Leu) + AMP + diphosphate
- LysS, Lysyl-tRNA synthetase (class I) (COG1384; EC 6.1.1.6): TDE_RS12020 (WP_002680521.1, 528 aa)
  tRNA(Lys) + L-lysine + ATP = L-lysyl-tRNA(Lys) + AMP + diphosphate
- MetG, Methionyl-tRNA synthetase (COG0143; EC 6.1.1.10): TDE_RS05075 (WP_002682373.1, 793 aa)
  tRNA(Met) + L-methionine + ATP = L-methionyl-tRNA(Met) + AMP + diphosphate
- PheS, Phenylalanyl-tRNA synthetase alpha subunit (COG0016; EC 6.1.1.20): TDE_RS00545 (WP_002680967.1, 515 aa)
  tRNA(Phe) + L-phenylalanine + ATP = L-phenylalanyl-tRNA(Phe) + AMP + diphosphate + H(+)
- PheT, Phenylalanyl-tRNA synthetase beta subunit (COG0072; EC 6.1.1.20): TDE_RS09145 (WP_010957104.1, 584 aa)
  tRNA(Phe) + L-phenylalanine + ATP = L-phenylalanyl-tRNA(Phe) + AMP + diphosphate + H(+)
- ProS, Prolyl-tRNA synthetase (COG0442; EC 6.1.1.15): TDE_RS10500 (WP_010957184.1, 595 aa)
  tRNA(Pro) + L-proline + ATP = L-prolyl-tRNA(Pro) + AMP + diphosphate
- SerS, Seryl-tRNA synthetase (COG0172; EC 6.1.1.11): TDE_RS10890 (WP_002680220.1, 422 aa)
  (1) tRNA(Ser) + L-serine + ATP = L-seryl-tRNA(Ser) + AMP + diphosphate + H(+). (2) tRNA(Sec) + L-serine + ATP = L-seryl-tRNA(Sec) + AMP + diphosphate + H(+)
- TrpS, Tryptophanyl-tRNA synthetase (COG0180; EC 6.1.1.2): TDE_RS07600 (WP_002679267.1, 357 aa)
  tRNA(Trp) + L-tryptophan + ATP = L-tryptophyl-tRNA(Trp) + AMP + diphosphate + H(+)
- TyrS, Tyrosyl-tRNA synthetase (COG0162; EC 6.1.1.1): TDE_RS04155 (WP_002682133.1, 406 aa)
  tRNA(Tyr) + L-tyrosine + ATP = L-tyrosyl-tRNA(Tyr) + AMP + diphosphate + H(+)
- ThrS, Threonyl-tRNA synthetase (COG0441; EC 6.1.1.3): TDE_RS05210 (WP_002682400.1, 585 aa), TDE_RS10805 (WP_002674349.1, 550 aa)
  tRNA(Thr) + L-threonine + ATP = L-threonyl-tRNA(Thr) + AMP + diphosphate + H(+)
- ValS, Valyl-tRNA synthetase (COG0525; EC 6.1.1.9): TDE_RS06540 (WP_002678931.1, 909 aa)
  tRNA(Val) + L-valine + ATP = L-valyl-tRNA(Val) + AMP + diphosphate
Not found in this genome: GlyS (COG0751), GlyQ (COG0752), LysU (COG1190), SepRS (COG2024)

Pathway or system: Aminoacyl-tRNA synthetases.
